Path2Models BMID000000140805: Glyoxylate and dicarboxylate metabolism
Organism: Serratia proteamaculans (strain 568)
32 reactions and 66 genes.
The model assigns no subsystems; reactions are grouped by the KEGG pathway of their KEGG reaction, so a group may be only a fragment of its pathway. Arrows are two-way because the pipeline did not curate directions.

- H2O + cis-aconitate(3-) ⇌ isocitrate(3-) in the intracellular. isocitrate hydro-lyase (cis-aconitate-forming) (EC 4.2.1.3), encoded by Spro_2654 or Spro_4008. KEGG R01900.
- isocitrate(3-) ⇌ succinate(2-) + glyoxylate in the intracellular. isocitrate glyoxylate-lyase (succinate-forming) (EC 4.1.3.1), encoded by Spro_4502. KEGG R00479.
- H2O + acetyl-CoA(4-) + glyoxylate ⇌ H(+) + CoA + (S)-malate in the intracellular. acetyl-CoA:glyoxylate C-acetyltransferase (thioester-hydrolysing, carboxymethyl-forming) (EC 2.3.3.9, 4.1.3.2), encoded by Spro_4503 or MetaCyc_GI55_4590_MONOMER. KEGG R00472.
- H(+) + NADH(2-) + oxaloacetate ⇌ NAD(+) + (S)-malate in the intracellular. (S)-malate:NAD+ oxidoreductase (EC 1.1.1.299, 1.1.1.37, 1.1.1.38), encoded by Spro_0469 or MetaCyc_GI55_3670_MONOMER. KEGG R00342.
- H(+) + NADH(2-) + 3-hydroxypyruvate ⇌ D-glycerate + NAD(+) in the intracellular. D-Glycerate:NAD+ 2-oxidoreductase (EC 1.1.1.26, 1.1.1.29, 1.1.1.79, 1.1.1.81), encoded by Spro_1933 or Spro_2497. KEGG R01388.
- H(+) + 3-phospho-D-glycerate + ADP ⇌ D-glycerate + ATP in the intracellular. ATP:(R)-glycerate 3-phosphotransferase (EC 2.7.1.31), encoded by Spro_1142 or MetaCyc_GI55_1180_MONOMER. KEGG R01514.
- H(+) + 3-hydroxypyruvate + NADPH ⇌ D-glycerate + NADP(+) in the intracellular. D-Glycerate:NADP+ 2-oxidoreductase (EC 1.1.1.79, 1.1.1.81, 1.1.1.92), encoded by Spro_1933 or Spro_2497. KEGG R01392.
- H(+) + 2-hydroxy-3-oxopropanoate + NADPH ⇌ D-glycerate + NADP(+) in the intracellular. (R)-Glycerate:NADP+ oxidoreductase (EC 1.1.1.60), encoded by MetaCyc_GI55_1542_MONOMER. KEGG R01747.
- H(+) + NADH(2-) + 2-hydroxy-3-oxopropanoate ⇌ D-glycerate + NAD(+) in the intracellular. (R)-Glycerate:NAD+ oxidoreductase (EC 1.1.1.-, 1.1.1.60), no gene assigned. KEGG R01745.
- formate + NAD(+) ⇌ NADH(2-) + CO(2) in the intracellular. Formate:NAD+ oxidoreductase (EC 1.2.1.2), encoded by Spro_0083 or Spro_0084 or Spro_0085 or Spro_0086 or Spro_2424 or MetaCyc_GI55_85_MONOMER or MetaCyc_GI55_2483_MONOMER or MetaCyc_GI55_2488_MONOMER or MetaCyc_GI55_2696_MONOMER or MetaCyc_GI55_84_MONOMER. KEGG R00519.
- H(+) + oxalate(2-) ⇌ CO(2) + formate in the intracellular. Oxalate carboxy-lyase (EC 4.1.1.2), encoded by Spro_2322 or MetaCyc_GI55_2381_MONOMER. KEGG R00522.
- glycine + (6S)-5,6,7,8-tetrahydrofolate + NAD(+) ⇌ NADH(2-) + CO(2) + NH4(+) + (6R)-5,10-methylenetetrahydrofolate in the intracellular. glycine synthase (EC 1.4.4.2, 1.8.1.4, 2.1.2.10), encoded by Spro_3915 or Spro_3916 or MetaCyc_GI55_4000_MONOMER. KEGG R01221.
- H(+) + CO(2) + ferrocytochrome b1 ⇌ formate + ferricytochrome b1 in the intracellular. Formate:ferricytochrome-b1 oxidoreductase (EC 1.2.2.1), encoded by MetaCyc_GI55_85_MONOMER or MetaCyc_GI55_2483_MONOMER. KEGG R03146.
- H2O + 10-formyltetrahydrofolate(2-) ⇌ H(+) + formate + (6S)-5,6,7,8-tetrahydrofolate in the intracellular. 10-Formyltetrahydrofolate amidohydrolase (EC 3.5.1.10), encoded by Spro_2713 or MetaCyc_GI55_2772_MONOMER. KEGG R00944.
- formate + L-glutamate ⇌ N-formyl-L-glutamate(2-) + H2O in the intracellular. N-Formyl-L-glutamate amidohydrolase (EC 3.5.1.68), encoded by MetaCyc_GI55_2133_MONOMER or MetaCyc_GI55_2627_MONOMER. KEGG R00525.
- (6R)-5,10-methylenetetrahydrofolate + H2O + glycine ⇌ L-serine + (6S)-5,6,7,8-tetrahydrofolate in the intracellular. 5,10-Methylenetetrahydrofolate:glycine hydroxymethyltransferase (EC 2.1.2.1), encoded by Spro_3638 or Spro_3916 or MetaCyc_GI55_3712_MONOMER. KEGG R00945.
- L-serine + glyoxylate ⇌ glycine + 3-hydroxypyruvate in the intracellular. L-Serine:glyoxylate aminotransferase (EC 2.6.1.45), encoded by Spro_3638. KEGG R00588.
- 3-hydroxypyruvate ⇌ 2-hydroxy-3-oxopropanoate in the intracellular. hydroxypyruvate aldose-ketose-isomerase (EC 5.3.1.22), encoded by Spro_1489 or Spro_2394 or MetaCyc_GI55_1539_MONOMER. KEGG R01394.
- H(+) + NADH(2-) + glyoxylate ⇌ glycolate + NAD(+) in the intracellular. Glycolate:NAD+ oxidoreductase (EC 1.1.1.26, 1.1.1.29, 1.1.1.79), encoded by Spro_1933. KEGG R00717.
- H(+) + NADPH + glyoxylate ⇌ glycolate + NADP(+) in the intracellular. glycolate:NADP+ oxidoreductase (EC 1.1.1.26, 1.1.1.79), encoded by Spro_1933. KEGG R00465.
- H2O + 2-phosphonatoglycolate(3-) ⇌ glycolate + phosphate in the intracellular. 2-Phosphoglycolate phosphohydrolase (EC 3.1.3.18), encoded by Spro_1697 or Spro_4600 or MetaCyc_GI55_4693_MONOMER. KEGG R01334.
- hydrogen peroxide + glyoxylate ⇌ glycolate + dioxygen in the intracellular. Glycolate:oxygen 2-oxidoreductase (EC 1.1.3.-, 1.1.3.15), encoded by Spro_1933. KEGG R00475.
- AH2 + glyoxylate ⇌ glycolate + an oxidized electron acceptor in the intracellular. glycolate:acceptor 2-oxidoreductase (EC 1.1.99.14), encoded by Spro_1933. KEGG R00476.
- 2 H2O + dioxygen ⇌ 2 hydrogen peroxide in the intracellular. hydrogen-peroxide:hydrogen-peroxide oxidoreductase (EC 1.11.1.21, 1.11.1.6), encoded by Spro_0377 or Spro_3278 or MetaCyc_GI55_3256_MONOMER or MetaCyc_GI55_396_MONOMER or MetaCyc_GI55_3346_MONOMER. KEGG R00009.
- 2 H(+) + 3-phospho-D-glycerate + 2-phosphonatoglycolate(3-) ⇌ D-ribulose 1,5-bisphosphate(4-) + dioxygen in the intracellular. D-Ribulose 1,5-bisphosphate oxygenase (EC 4.1.1.-, 4.1.1.39), encoded by Spro_0243. KEGG R03140.
- H(+) + L-glutamine zwitterion + ADP + phosphate ⇌ NH4(+) + ATP + L-glutamate in the intracellular. L-Glutamate:ammonia ligase (ADP-forming) (EC 6.3.1.2), encoded by Spro_4881 or Spro_4040 or MetaCyc_GI55_609_MONOMER or MetaCyc_GI55_3281_MONOMER or MetaCyc_GI55_4981_MONOMER. KEGG R00253.
- 2 H(+) + 2 reduced ferredoxin + 2-oxoglutarate + L-glutamine zwitterion ⇌ 2 oxidized ferredoxin + 2 L-glutamate in the intracellular. L-glutamate:ferredoxin oxidoreductase (transaminating) (EC 1.4.7.1), encoded by MetaCyc_GI55_4432_MONOMER or MetaCyc_GI55_4431_MONOMER. KEGG R00021.
- pyruvate + glyoxylate ⇌ 4-hydroxy-2-oxoglutarate(2-) in the intracellular. 4-hydroxy-2-oxoglutarate glyoxylate-lyase (pyruvate-forming) (EC 4.1.1.3, 4.1.2.14, 4.1.3.16), encoded by Spro_2767 or Spro_4500 or MetaCyc_GI55_4587_MONOMER. KEGG R00470.
- H2O + cis-aconitate(3-) ⇌ citrate in the intracellular. citrate hydro-lyase (cis-aconitate-forming) (EC 4.2.1.3, 4.2.1.4), encoded by Spro_2654 or Spro_4008 or MetaCyc_GI55_2713_MONOMER or MetaCyc_GI55_4092_MONOMER. KEGG R01325.
- H2O + acetyl-CoA(4-) + oxaloacetate ⇌ H(+) + CoA + citrate in the intracellular. acetyl-CoA:oxaloacetate C-acetyltransferase (thioester-hydrolysing) (EC 2.3.3.1, 2.3.3.3, 4.1.3.7), encoded by Spro_1262 or Spro_3027 or Spro_3168 or Spro_3169 or Spro_3170 or MetaCyc_GI55_1307_MONOMER. KEGG R00351.
- CoA + acetoacetyl-CoA(4-) ⇌ 2 acetyl-CoA(4-) in the intracellular. Acetyl-CoA:acetyl-CoA C-acetyltransferase (EC 2.3.1.16, 2.3.1.9), encoded by Spro_0592 or Spro_4857. KEGG R00238.
- H2O + crotonoyl-CoA(4-) ⇌ (R)-3-hydroxybutanoyl-CoA(4-) in the intracellular. (3R)-3-Hydroxybutanoyl-CoA hydro-lyase (EC 1.1.1.36, 4.2.1.55), encoded by MetaCyc_GI55_3138_MONOMER. KEGG R03027.

Genes: Spro_2654, Spro_4008, MetaCyc_GI55_2713_MONOMER, MetaCyc_GI55_4092_MONOMER, Spro_1262, Spro_3027, Spro_3168, Spro_3169, Spro_3170, MetaCyc_GI55_1307_MONOMER, Spro_0469, MetaCyc_GI55_3670_MONOMER, Spro_0592, Spro_4857, Spro_4881, Spro_4040, MetaCyc_GI55_609_MONOMER, MetaCyc_GI55_3281_MONOMER, MetaCyc_GI55_4981_MONOMER, Spro_1142, MetaCyc_GI55_1180_MONOMER, Spro_3638, Spro_3916, MetaCyc_GI55_3712_MONOMER, Spro_1933, Spro_2497, Spro_4503, MetaCyc_GI55_4590_MONOMER, Spro_1489, Spro_2394, MetaCyc_GI55_1539_MONOMER, Spro_2767, Spro_4500, MetaCyc_GI55_4587_MONOMER, Spro_4502, Spro_2713, MetaCyc_GI55_2772_MONOMER, Spro_2322, MetaCyc_GI55_2381_MONOMER, Spro_0083, Spro_0084, Spro_0085, Spro_0086, Spro_2424, MetaCyc_GI55_85_MONOMER, MetaCyc_GI55_2483_MONOMER, MetaCyc_GI55_2488_MONOMER, MetaCyc_GI55_2696_MONOMER, MetaCyc_GI55_84_MONOMER, Spro_1697, Spro_4600, MetaCyc_GI55_4693_MONOMER, Spro_3915, MetaCyc_GI55_4000_MONOMER, Spro_0377, Spro_3278, MetaCyc_GI55_3256_MONOMER, MetaCyc_GI55_396_MONOMER, MetaCyc_GI55_3346_MONOMER, Spro_0243, MetaCyc_GI55_1542_MONOMER, MetaCyc_GI55_2133_MONOMER, MetaCyc_GI55_2627_MONOMER, MetaCyc_GI55_4432_MONOMER, MetaCyc_GI55_4431_MONOMER, MetaCyc_GI55_3138_MONOMER